Organism: Schrenkiella parvula
Source: MapMan bin assignment (PLAZA 5.0)

Genes assigned to this bin (1):
- Sp3g19960

MapMan bin: RNA processing > organelle machinery > RNA modification > C-to-U RNA editing > PPR-type RNA editing factor activities > RNA editing factor (AEF1)
Identifier: 16.11.3.3.4.43
Parent bin: RNA processing > organelle machinery > RNA modification > C-to-U RNA editing > PPR-type RNA editing factor activities
